Organism: Homo sapiens

Predicted complexes listed under this subunit:
[this subunit], CCDC82 [hu.MAP3]
[this subunit], LRRC17 [hu.MAP3]
[this subunit], CFAP58, ELOA2, LRRC17 [hu.MAP3]

Subunit: AZU1